# Solute transport > primary active transport > ABC superfamily > ABC2 family > subfamily ABCG transporter

Organism: Amborella trichopoda
Source: MapMan bin assignment (PLAZA 5.0)

Genes assigned to this bin (33):
ATR0003G015 ATR0083G001 ATR0083G022 ATR0083G063 ATR0083G074 ATR0124G033 ATR0320G032 ATR0326G016 ATR0559G305 ATR0561G240 ATR0568G008 ATR0602G209 ATR0618G045 ATR0680G074 ATR0681G023 ATR0684G003 ATR0697G229 ATR0705G029 ATR0706G089 ATR0737G169 ATR0745G015 ATR0751G105 ATR0757G072 ATR0757G142 ATR0757G191
ATR0772G082 ATR0776G075 ATR0787G017 ATR0787G223 ATR0820G063 ATR0918G002 ATR1132G099 ATR1149G136

Identifier: 24.1.3.2.2
Parent bin: Solute transport > primary active transport > ABC superfamily > ABC2 family
